MapMan bin: Protein biosynthesis > ribosome biogenesis > small ribosomal subunit (SSU) > SSU proteome > component uS5
Species: Arabidopsis thaliana
Database: MapMan bin assignment (MapMan store resource 532)
Identifier: 17.1.3.1.6
Parent bin: Protein biosynthesis > ribosome biogenesis > small ribosomal subunit (SSU) > SSU proteome

Genes assigned to this bin (6):
- AT1G58684 (Ribosomal protein S5 family protein)
- AT1G58983 (Ribosomal protein S5 family protein)
- AT1G59359 (Ribosomal protein S5 family protein)
- AT2G41840 (Ribosomal protein S5 family protein)
- AT3G57490 (Ribosomal protein S5 family protein)
- XW6 (Ribosomal protein S5 family protein)
